AMP biosynthesis via de novo pathway in Vagococcus fluvialis bH819

Class: Purine metabolism. Proteins placed by automatic annotation (unreviewed entries).

Sub-pathway: AMP from IMP
Step 1 of 2: adenylosuccinate synthase (EC 6.3.4.4). Genes: purA (FM121_09260, A0A1X6WPP9)
  IMP + L-aspartate + GTP = N(6)-(1,2-dicarboxyethyl)-AMP + GDP + phosphate + 2 H(+) [RHEA:15753]
Step 2 of 2: adenylosuccinate lyase (EC 4.3.2.2). Genes: FM121_01055 (A0A1X6WK73)
  N(6)-(1,2-dicarboxyethyl)-AMP = fumarate + AMP [RHEA:16853]
  (2S)-2-[5-amino-1-(5-phospho-beta-D-ribosyl)imidazole-4-carboxamido]succinate = 5-amino-1-(5-phospho-beta-D-ribosyl)imidazole-4-carboxamide + fumarate [RHEA:23920]
